Pathway: Glucosinolate biosynthesis - Panicum hallii (Hall's panicgrass)
KEGG pathway phai00966
Organism: Panicum hallii (Hall's panicgrass) (Eukaryotes > Plants > Monocots > Grass family)
Derived from the reference map by orthology, which does not show that the pathway is active here.
Class: Metabolism > Biosynthesis of other secondary metabolites

[Reactions]
  L-Leucine <=> 4-Methyl-2-oxopentanoate. L-Leucine + 2-Oxoglutarate <=> 4-Methyl-2-oxopentanoate + L-Glutamate (R01090, EC 2.6.1.42). Catalysed by branched-chain amino acid aminotransferase: 112872594, 112874239, 112878162, 112901472.
  L-Valine <=> 3-Methyl-2-oxobutanoic acid. L-Valine + 2-Oxoglutarate <=> 3-Methyl-2-oxobutanoic acid + L-Glutamate (R01214, EC 2.6.1.42). Catalysed by branched-chain amino acid aminotransferase: 112872594, 112874239, 112878162, 112901472.
  L-Isoleucine <=> (S)-3-Methyl-2-oxopentanoic acid. L-Isoleucine + 2-Oxoglutarate <=> (S)-3-Methyl-2-oxopentanoic acid + L-Glutamate (R02199, EC 2.6.1.42). Catalysed by branched-chain amino acid aminotransferase: 112872594, 112874239, 112878162, 112901472.
  2-(2'-Methylthio)ethylmalic acid <=> 3-(2'-Methylthio)ethylmalic acid (R08620, EC 4.2.1.170). Catalysed by 3-isopropylmalate/(R)-2-methylmalate dehydratase large subunit: 112879517.
  2-Oxo-5-methylthiopentanoic acid <=> Homomethionine. 2-Oxo-5-methylthiopentanoic acid + L-Amino acid <=> Homomethionine + 2-Oxo acid (R08622, EC 2.6.1.-). Catalysed by branched-chain amino acid aminotransferase: 112872594, 112874239, 112878162, 112901472.
  2-(3'-Methylthio)propylmalic acid <=> 3-(3'-Methylthio)propylmalic acid (R08624, EC 4.2.1.170). Catalysed by 3-isopropylmalate/(R)-2-methylmalate dehydratase large subunit: 112879517.
  2-Oxo-6-methylthiohexanoic acid <=> Dihomomethionine. 2-Oxo-6-methylthiohexanoic acid + L-Amino acid <=> Dihomomethionine + 2-Oxo acid (R08626, EC 2.6.1.-). Catalysed by branched-chain amino acid aminotransferase: 112872594, 112874239, 112878162, 112901472.
  2-(4'-Methylthio)butylmalic acid <=> 3-(4'-Methylthio)butylmalic acid (R08628, EC 4.2.1.170). Catalysed by 3-isopropylmalate/(R)-2-methylmalate dehydratase large subunit: 112879517.
  2-(5'-Methylthio)pentylmalic acid <=> 3-(5'-Methylthio)pentylmalic acid (R08634, EC 4.2.1.170). Catalysed by 3-isopropylmalate/(R)-2-methylmalate dehydratase large subunit: 112879517.
  2-(6'-Methylthio)hexylmalic acid <=> 3-(6'-Methylthio)hexylmalic acid (R08641, EC 4.2.1.170). Catalysed by 3-isopropylmalate/(R)-2-methylmalate dehydratase large subunit: 112879517.
  2-(7'-Methylthio)heptylmalic acid <=> 3-(7'-Methylthio)heptylmalic acid (R08645, EC 4.2.1.170). Catalysed by 3-isopropylmalate/(R)-2-methylmalate dehydratase large subunit: 112879517.
  L-Tyrosine => (E)-4-Hydroxyphenylacetaldoxime. L-Tyrosine + 2 Oxygen + 2 [Reduced NADPH---hemoprotein reductase] <=> (E)-4-Hydroxyphenylacetaldehyde oxime + 2 [Oxidized NADPH---hemoprotein reductase] + 3 H2O + CO2 (R10671, EC 1.14.14.36). Catalysed by tyrosine N-monooxygenase: 112889966.
